A KEGG organism pathway
Organism: Acidithiobacillus sibiricus A1 (Prokaryotes > Bacteria > other Pseudomonadota > Acidithiobacillales)
Derived from the reference map by orthology, which does not show that the pathway is active here.
Only part of this genome's gene assignments is listed here.

[Reactions]
  Pyruvate => (S)-2-Acetolactate. (S)-2-Acetolactate + CO2 <=> 2 Pyruvate (R00226, EC 2.2.1.6). Catalysed by acetolactate synthase I/III small subunit: ilvN (R4T48_00705).

Name of this pathway: Butanoate metabolism - Acidithiobacillus sibiricus A1
KEGG pathway asib00650
Class: Metabolism > Carbohydrate metabolism
